Organism: Oryza alta
Source: MapMan bin assignment (PLAZA 5.0)

RNA-directed (RdDM) pathway (92):
GWHGAZTO096675 GWHGAZTO006541 GWHGAZTO013528 GWHGAZTO007538 GWHGAZTO088433 GWHGAZTO053090 GWHGAZTO027920 GWHGAZTO040129 GWHGAZTO050072 GWHGAZTO049811 GWHGAZTO077807 GWHGAZTO078543 GWHGAZTO093179 GWHGAZTO084404 GWHGAZTO021735 GWHGAZTO010119 GWHGAZTO087226 GWHGAZTO028874 GWHGAZTO055675 GWHGAZTO056334 GWHGAZTO021748 GWHGAZTO087314 GWHGAZTO094289 GWHGAZTO082654 GWHGAZTO043476
GWHGAZTO084556 GWHGAZTO061666 GWHGAZTO012123 GWHGAZTO054078 GWHGAZTO065348 GWHGAZTO033657 GWHGAZTO039773 GWHGAZTO039673 GWHGAZTO011839 GWHGAZTO065918 GWHGAZTO090316 GWHGAZTO097363 GWHGAZTO000653 GWHGAZTO050940 GWHGAZTO035495 GWHGAZTO060193 GWHGAZTO010106 GWHGAZTO081107 GWHGAZTO081832 GWHGAZTO038513 GWHGAZTO014296 GWHGAZTO060194 GWHGAZTO078544 GWHGAZTO069793 GWHGAZTO054438
GWHGAZTO010292 GWHGAZTO098808 GWHGAZTO061437 GWHGAZTO029998 GWHGAZTO018402 GWHGAZTO005591 GWHGAZTO041238 GWHGAZTO065490 GWHGAZTO038618 GWHGAZTO003316 GWHGAZTO032800 GWHGAZTO046769 GWHGAZTO075387 GWHGAZTO096389 GWHGAZTO069794 GWHGAZTO017805 GWHGAZTO057933 GWHGAZTO000069 GWHGAZTO053271 GWHGAZTO088482 GWHGAZTO007537 GWHGAZTO014295 GWHGAZTO025307 GWHGAZTO063879 GWHGAZTO009359
GWHGAZTO035617 GWHGAZTO062372 GWHGAZTO075385 GWHGAZTO047370 GWHGAZTO042652 GWHGAZTO009097 GWHGAZTO040441 GWHGAZTO013353 GWHGAZTO003996 GWHGAZTO038528 GWHGAZTO031431 GWHGAZTO082649 GWHGAZTO091028 GWHGAZTO093589 GWHGAZTO065917 GWHGAZTO022282 GWHGAZTO063878

RNA-independent (31):
GWHGAZTO032320, GWHGAZTO046211, GWHGAZTO081389, GWHGAZTO098013, GWHGAZTO042869, GWHGAZTO090513, GWHGAZTO056143, GWHGAZTO042326, GWHGAZTO052276, GWHGAZTO089978, GWHGAZTO078390, GWHGAZTO059594, GWHGAZTO095826, GWHGAZTO004305, GWHGAZTO026418, GWHGAZTO051594, GWHGAZTO007255, GWHGAZTO032250, GWHGAZTO049196, GWHGAZTO022890, GWHGAZTO076334, GWHGAZTO094610, GWHGAZTO033355, GWHGAZTO027142, GWHGAZTO098687,
GWHGAZTO047989, GWHGAZTO082414, GWHGAZTO003775, GWHGAZTO077019, GWHGAZTO002980, GWHGAZTO071664

ROS1-mediated demethylation (19):
GWHGAZTO040604, GWHGAZTO018511, GWHGAZTO033795, GWHGAZTO078721, GWHGAZTO084028, GWHGAZTO031555, GWHGAZTO003731, GWHGAZTO032269, GWHGAZTO016770, GWHGAZTO084029, GWHGAZTO082804, GWHGAZTO079340, GWHGAZTO045578, GWHGAZTO053884, GWHGAZTO029665, GWHGAZTO031554, GWHGAZTO068511, GWHGAZTO035104, GWHGAZTO056101

Cytosine reader activities (10):
GWHGAZTO015945 GWHGAZTO034766 GWHGAZTO034768 GWHGAZTO052101 GWHGAZTO067753 GWHGAZTO073486 GWHGAZTO083657 GWHGAZTO083658 GWHGAZTO089134 GWHGAZTO098528

MapMan bin: Chromatin organisation > DNA methylation
Identifier: 12.5
Parent bin: Chromatin organisation
Child terms with annotated genes: Chromatin organisation > DNA methylation > RNA-directed DNA methylation (RdDM) pathway (92); Chromatin organisation > DNA methylation > RNA-independent DNA methylation (31); Chromatin organisation > DNA methylation > ROS1-mediated DNA demethylation (19); Chromatin organisation > DNA methylation > cytosine methylation reader activities (10)
